# Methionine Biosynthesis (SMP0394646, PW404887)

Organism: Neisseria cinerea ATCC 14685
Category: Metabolite Pathway / Metabolic
Propagated by homology from SMP0000834

## Description
This pathway shows the biosynthesis of methionine, which is an energy-costly process. Lysine biosynthesis produces L-Aspartate-semialdehyde, which later on is catalyzed to L-homoserine by bifunctional aspartokinase (also named homoserine dehydrogenase) 1 and 2. Homoserine is then activated by O-succinylation to form O-succinyl-L-homoserine via homoserine O-succinyltransferase (metA). Combining with L-cysteine, O-succinyl-L-homoserine form L-cystathionine and succinic acid by cystathionine gamma-synthase (metB). Cleavage of L-cystathionine by cystathionine beta-lyase (metC) or Protein MalY(as ) generates two small molecules: homocysteine and 2-aminoprop-2-enoate. Methionine synthase(MetH) or 5-methyltetrahydropteroyltriglutamate--homocysteine methyltransferase(MetE) will catalyzehomocysteine to form the final product: methionine. In E.coli, MetH can only function with existence of cobalamin (Vitamin B12), which can be available in the guy; without cobalamin, MetE will not be repressed so that it will catalyze the methionine. Methionine can be transported out of cell (into periplasmic space) by leucine efflux transporter.

## Compounds and other labels in the diagram
2-aminoprop-2-enoate; Homocysteine; L-Aspartate-semialdehyde; L-Cystathionine; L-Cysteine; L-Homoserine; L-Methionine;  N5-methyl--tetrahydropteroyl tri-L-glutamate; NADP; NADPH; O-succinyl-L-homoserine; Protein; S-Methylmethionine; Succinic acid; Succinyl-CoA; Tetrahydropteroyltri-L-glutamate